Organism: [Bacillus] enclensis. Proteins placed by automatic annotation (unreviewed entries).

Sub-pathway: UMP from uracil
Step 1 of 1: uracil phosphoribosyltransferase (EC 2.4.2.9). Genes: upp (GA0061094_3483, A0A0V8HDF7)
  UMP + diphosphate = 5-phospho-alpha-D-ribose 1-diphosphate + uracil [RHEA:13017]

Sub-pathway: UMP from uridine
Step 1 of 1: uridine/cytidine kinase (EC 2.7.1.48). Genes: udk (GA0061094_1254, A0A0V8HN43)
  cytidine + ATP = CMP + ADP + H(+) [RHEA:24674]
  uridine + ATP = UMP + ADP + H(+) [RHEA:16825]

Pathway: UMP biosynthesis via salvage pathway (pyrimidine metabolism) in [Bacillus] enclensis.
